Histidine metabolism - Sulfurimonas sediminis
KEGG pathway ssei00340
Organism: Sulfurimonas sediminis (Prokaryotes > Bacteria > Campylobacterota > Sulfurimonas)
Projected from a reference pathway through KEGG orthologs, so not all of it need apply to this organism.
Class: Metabolism > Amino acid metabolism

## Histidine biosynthesis, PRPP => histidine (module M00026, complete in this genome)
(1) 5-Phospho-alpha-D-ribose 1-diphosphate <=> 1-(5-Phospho-D-ribosyl)-ATP. 1-(5-Phospho-D-ribosyl)-ATP + Diphosphate <=> ATP + 5-Phospho-alpha-D-ribose 1-diphosphate (R01071, EC 2.4.2.17). Catalysed by ATP phosphoribosyltransferase: FJR45_04795.
(2) 1-(5-Phospho-D-ribosyl)-ATP => Phosphoribosyl-AMP. 1-(5-Phospho-D-ribosyl)-ATP + H2O <=> Phosphoribosyl-AMP + Diphosphate (R04035, EC 3.6.1.31). Catalysed by phosphoribosyl-AMP cyclohydrolase / phosphoribosyl-ATP pyrophosphohydrolase: FJR45_10525.
(3) Phosphoribosyl-AMP => 5-(5-Phospho-D-ribosylaminoformimino)-1-(5-phosphoribosyl)-imidazole-4-carboxamide. Phosphoribosyl-AMP + H2O <=> 5-(5-Phospho-D-ribosylaminoformimino)-1-(5-phosphoribosyl)-imidazole-4-carboxamide (R04037, EC 3.5.4.19). Catalysed by phosphoribosyl-AMP cyclohydrolase / phosphoribosyl-ATP pyrophosphohydrolase: FJR45_10525.
(4) 5-(5-Phospho-D-ribosylaminoformimino)-1-(5-phosphoribosyl)-imidazole-4-carboxamide <=> N-(5'-Phospho-D-1'-ribulosylformimino)-5-amino-1-(5''-phospho-D-ribosyl)-4-imidazolecarboxamide (R04640, EC 5.3.1.16). Catalysed by phosphoribosylformimino-5-aminoimidazole carboxamide ribotide isomerase: hisA (FJR45_09900).
(5) N-(5'-Phospho-D-1'-ribulosylformimino)-5-amino-1-(5''-phospho-D-ribosyl)-4-imidazolecarboxamide => D-erythro-1-(Imidazol-4-yl)glycerol 3-phosphate. N-(5'-Phospho-D-1'-ribulosylformimino)-5-amino-1-(5''-phospho-D-ribosyl)-4-imidazolecarboxamide + L-Glutamine <=> D-erythro-1-(Imidazol-4-yl)glycerol 3-phosphate + 1-(5'-Phosphoribosyl)-5-amino-4-imidazolecarboxamide + L-Glutamate (R04558, EC 4.3.2.10). Catalysed by imidazole glycerol-phosphate synthase subunit HisF: hisF (FJR45_12175); imidazole glycerol-phosphate synthase subunit HisH: hisH (FJR45_09905).
(6) D-erythro-1-(Imidazol-4-yl)glycerol 3-phosphate => 3-(Imidazol-4-yl)-2-oxopropyl phosphate. D-erythro-1-(Imidazol-4-yl)glycerol 3-phosphate <=> 3-(Imidazol-4-yl)-2-oxopropyl phosphate + H2O (R03457, EC 4.2.1.19). Catalysed by imidazoleglycerol-phosphate dehydratase: hisB (FJR45_06310).
(7) 3-(Imidazol-4-yl)-2-oxopropyl phosphate <=> L-Histidinol phosphate. L-Histidinol phosphate + 2-Oxoglutarate <=> 3-(Imidazol-4-yl)-2-oxopropyl phosphate + L-Glutamate (R03243, EC 2.6.1.9). Catalysed by histidinol-phosphate aminotransferase: FJR45_09380.
(8) L-Histidinol phosphate => L-Histidinol. L-Histidinol phosphate + H2O <=> L-Histidinol + Orthophosphate (R03013, EC 3.1.3.15). Catalysed by histidinol-phosphatase (PHP family): FJR45_10290.
(9) L-Histidinol => L-Histidinal. L-Histidinol + NAD+ <=> L-Histidinal + NADH + H+ (R03012, EC 1.1.1.23). Catalysed by histidinol dehydrogenase: hisD (FJR45_09260).
(10) L-Histidinal => L-Histidine. L-Histidinal + H2O + NAD+ <=> L-Histidine + NADH + H+ (R01163, EC 1.1.1.23). Catalysed by histidinol dehydrogenase: hisD.

## Modules complete in this genome
  Histidine biosynthesis, PRPP => histidine (M00026)
